Gut microbiome atlas model msp_0224, a genome-scale metabolic model of Prevotella copri 2 (metagenomic species pangenome msp_0224): subsystems with one or two reactions
The model file names no subsystems; reactions are grouped by the subsystem or pathway that their identifiers have in BiGG, VMH, KEGG or MetaCyc, so a group may be only a fragment of its pathway.

(aminomethyl)phosphonate degradation
- H2O + PPi → 2 Phosphate + 2 H+ in the cytosol. Pyrophosphate phosphohydrolase (EC 3.6.1.1), no gene assigned.

pyruvate fermentation to acetate and lactate I
- NAD + CoA + Pyruvate → NADH + CO2 + Acetyl-CoA in the cytosol. pyruvate:NAD+ 2-oxidoreductase (CoA-acetylating) (EC 1.2.4.1, 1.8.1.4, 2.3.1.12, 1.2.1.51), no gene assigned.

superoxide radicals degradation
- 2 O2- → O2 + H2O2 in the cytosol. Superoxide:superoxide oxidoreductase (EC 1.15.1.1), no gene assigned.

glucose and glucose-1-phosphate degradation
- H2O + Glucose-1-phosphate → Phosphate + D-Glucose + H+ in the cytosol. D-Glucose-1-phosphate phosphohydrolase (EC 3.1.3.10), no gene assigned.

Synthesis and degradation of ketone bodies
- HMG-CoA ⇌ Acetyl-CoA + Acetoacetate in the cytosol. (S)-3-Hydroxy-3-methylglutaryl-CoA acetoacetate-lyase (EC 4.1.3.4), no gene assigned.
- Succinyl-CoA + Acetoacetate ⇌ Succinate + Acetoacetyl-CoA in the cytosol. Succinyl-CoA:3-oxo-acid CoA-transferase (EC 2.8.3.5), no gene assigned.

superpathway of chorismate metabolism
- H2O + GTP → Formate + H+ + 7,8-Dihydroneopterin 3'-triphosphate in the cytosol. GTP 7,8-8,9-dihydrolase (EC 3.5.4.16), no gene assigned.

S-methyl-5-thio-alpha-D-ribose 1-phosphate degradation II
- MTTL + O-Acetyl-L-homoserine → Acetate + L-Methionine + H+ in the cytosol. O-Acetyl-L-homoserine acetate-lyase (adding methanethiol) (EC 2.5.1.49, 4.2.99.10), no gene assigned.

guaiacol biosynthesis
- S-Adenosyl-L-methionine + Catechol → S-Adenosyl-homocysteine + H+ + Guaiacol in the cytosol. S-Adenosyl-L-methionine:catechol O-methyltransferase (EC 2.1.1.6), no gene assigned.

pentose phosphate pathway (oxidative branch) I
- NADP + D-glucose-6-phosphate ⇌ NADPH + H+ + 6-phospho-D-glucono-1-5-lactone in the cytosol. D-Glucose-6-phosphate:NADP+ 1-oxoreductase (EC 1.1.1.49), no gene assigned.

sorbitol biosynthesis II
- D-Glucose + D-Fructose → Gluconolactone + Sorbitol in the cytosol. D-Glucose:D-fructose oxidoreductase (EC 1.1.99.28), no gene assigned.

beta-alanine biosynthesis II
- ATP + CoA + H+ + Propionate → PPi + AMP + Propionyl-CoA in the cytosol. Propanoate:CoA ligase (AMP-forming) (EC 6.2.1.17, 6.2.1.1), no gene assigned.

glycerol degradation V
- Phosphoenolpyruvate + Glycerone → Pyruvate + Glycerone-phosphate in the cytosol. Phosphoenolpyruvate:glycerone phosphotransferase (EC 2.7.1.121), no gene assigned.

choline-O-sulfate degradation
- H2O + Choline sulfate → Sulfate + H+ + Choline in the cytosol. Choline sulfate sulfohydrolase (EC 3.1.6.6), no gene assigned.

Carbon fixation in photosynthetic organisms
- D-fructose-6-phosphate + Glyceraldehyde3-phosphate ⇌ D-Xylulose5-phosphate + D-Erythrose4-phosphate in the cytosol. D-Fructose 6-phosphate:D-glyceraldehyde-3-phosphate glycolaldehyde (EC 2.2.1.1), no gene assigned.
- ATP + Volemulose → ADP + Sedoheptulose7-phosphate in the cytosol. ATP:sedoheptulose 7-phosphate (EC 2.7.1.14), no gene assigned.

Biosynthesis of siderophore group nonribosomal peptides
- H2O + Isochorismate → Pyruvate + 2,3-Dihydroxy-2,3-dihydrobenzoate in the cytosol. Isochorismate pyruvate-hydrolase (EC 3.3.2.1), no gene assigned.
- NAD + 2,3-Dihydroxy-2,3-dihydrobenzoate → NADH + H+ + 2,3-Dihydroxybenzoate in the cytosol. 2,3-dihydro-2,3-dihydroxybenzoate:NAD+ oxidoreductase (EC 1.3.1.28), no gene assigned.

superpathway of (Kdo)2-lipid A biosynthesis
- D-Arabinose5-phosphate ⇌ D-Ribulose5-phosphate in the cytosol. D-Arabinose-5-phosphate ketol-isomerase (EC 5.3.1.13), no gene assigned.

succinoglycan biosynthesis
- UDP-galactose + Undecaprenylphosphate ⇌ UMP + alpha-D-Galactosyl-diphosphoundecaprenol in the cytosol. UDP galactose:undecaprenyl-phosphate galactose phosphotransferase (EC 2.7.8.6), no gene assigned.

D-arabinose degradation II
- D-Arabinose ⇌ D-Ribulose in the cytosol. D-Arabinose ketol-isomerase (EC 5.3.1.3), no gene assigned.

L-idonate degradation
- NADH + H+ + 5-Dehydrogluconate → NAD + GLCN in the cytosol. D-Gluconate:NAD+ 5-oxidoreductase (EC 1.1.1.69), no gene assigned.
- NADPH + H+ + 5-Dehydrogluconate → NADP + GLCN in the cytosol. D-Gluconate:NADP+ 5-oxidoreductase (EC 1.1.1.69), no gene assigned.

sedoheptulose bisphosphate bypass
- ATP + Sedoheptulose7-phosphate → ADP + Sedoheptulose 1,7-bisphosphate in the cytosol. ATP:Sedoheptulose 7-phosphate 1-phosphotransferase (EC 2.7.1.11), no gene assigned.

C5-Branched dibasic acid metabolism
- H+ + cis-Aconitate → CO2 + Itaconate in the cytosol. cis-Aconitate carboxy-lyase (EC 4.1.1.6), no gene assigned.
- Succinyl-CoA + Itaconate ⇌ Succinate + Itaconyl-CoA in the cytosol. Succinyl-CoA:citramalate CoA-transferase (EC 2.8.3.7), no gene assigned.

L-lysine biosynthesis I
- Pyruvate + L-Aspartate4-semialdehyde → 2 H2O + H+ + Dihydrodipicolinate in the cytosol. L-Aspartate-4-semialdehyde hydro-lyase (adding pyruvate and (EC 4.2.1.52), no gene assigned.

glycocholate metabolism (bacteria)
- NADH + H+ + 3alpha,12alpha-Dihydroxy-7-oxo-5beta-cholanate → NAD + Cholate in the cytosol. 3alpha,7alpha,12alpha-Trihydroxy-5beta-cholanate:NAD+ (EC 1.1.1.159), no gene assigned.

Penicillin and cephalosporin biosynthesis
- H2O + Cephalosporin C → Acetate + H+ + Deacetylcephalosporin C in the cytosol. Cephalosporin-C acetylhdrolase (EC 3.1.1.41), no gene assigned.
- H2O + Penam → H+ + Penicilloic acid in the cytosol. Penicillin hydrolase (EC 3.5.2.6), no gene assigned.

methylglyoxal degradation VI
- NADH + H+ + D-Lactaldehyde → NAD + (R)-1,2-Propanediol in the cytosol. (R)-Propane-1,2-diol:NAD+ oxidoreductase (EC 1.1.1.77), no gene assigned.

superpathway of seleno-compound metabolism
- O-Acetyl-L-serine + Selenide ⇌ Acetate + H+ + Selenocysteine in the cytosol. O3-Acetyl-L-serine acetate-lyase (adding hydrogen sulfide) (EC 2.5.1.47), no gene assigned.

Caprolactam degradation
- H2O + 2-Oxepanone → H+ + 6-Hydroxyhexanoate in the cytosol. epsilon-Caprolactone lactonohydrolase (EC 3.1.1.17), no gene assigned.

catechol degradation to beta-ketoadipate
- Muconolactone ⇌ H+ + cis,cis-Muconate in the cytosol. 2,5-Dihydro-5-oxofuran-2-acetate lyase (decyclizing) (EC 5.5.1.1), no gene assigned.

D-Arginine and D-ornithine metabolism
- H2O + NADP + 2,4-Diaminopentanoate ⇌ NADPH + NH3 + H+ + 2-Amino-4-oxopentanoate in the cytosol. D-threo-2,4-diaminopentanoate:NADP+ oxidoreductase(phosphorylating) (EC 1.2.1.12, 1.4.1.12), no gene assigned.

enterobacterial common antigen biosynthesis
- 2-Oxoglutarate + dTDP-4-amino-4,6-dideoxy-D-galactose → L-Glutamate + dTDP-4-oxo-6-deoxy-D-glucose in the cytosol. dTDP-4-amino-4,6-dideoxy-D-galactose:2-oxoglutarate aminotransferase (EC 2.6.1.59, 2.6.1.33), no gene assigned.
- UDP-N-acetylglucosamine + Undecaprenylphosphate ⇌ UMP + Undecaprenyl diphospho N-acetyl-glucosamine in the cytosol. UDP-N-acetylglucosamine:undecaprenylphosphate N-acetylglucosamine -1-phosphate transferase (EC 2.7.8.33), no gene assigned.

lactose degradation II
- H2O + 3-Ketolactose → beta-D-Glucose + 3-Keto-beta-D-galactose in the cytosol. 3-Ketolactose galactohydrolase (EC 3.2.1.23), no gene assigned.

Phenylpropanoid biosynthesis
- H2O + beta-D-Glucosyl-2-coumarinate → D-Glucose + 2-Coumarinate in the cytosol. beta-D-Glucosyl-2-coumarinate glucohydrolase (EC 3.2.1.21), no gene assigned.
- S-Adenosyl-L-methionine + 5-Hydroxyferuloyl-CoA ⇌ S-Adenosyl-homocysteine + H+ + Sinapoyl-CoA in the cytosol. S-adenosyl-L-methionine:caffeoyl-CoA 3-O-methyltransferase (EC 2.1.1.104), no gene assigned.

Polycyclic aromatic hydrocarbon degradation
- NAD + Phthalate-4,5-cis-dihydrodiol → NADH + H+ + 4,5-Dihydroxyphthalate in the cytosol. cis-4,5-dihydroxycyclohexa-1(6),2-diene-1,2-dicarboxylate:NAD+ (EC 1.3.1.64), no gene assigned.

Atrazine degradation
- Ethylamine + N-Isopropylammelide → H2O + H+ + Hydroxyatrazine in the cytosol. 4-(Ethylamino)-2-hydroxy-6-(isopropylamino)-1,3,5-triazine (EC 3.5.99.3), no gene assigned.
- H2O + 2-Chloro-4-hydroxy-6-amino-1,3,5-triazine ⇌ H+ + Cl- + Ammelide in the cytosol. 4-(ethylamino)-2-hydroxy-6-(isopropylamino)-1,3,5-triazine (EC 3.5.99.3), no gene assigned.

poly(ribitol phosphate) wall teichoic acid biosynthesis I (B. subtilis)
- UDP-N-acetyl-D-mannosamine + Undecaprenyl diphospho N-acetyl-glucosamine ⇌ UDP + N-Acetyl-beta-D-mannosaminyl-1,4-N-acetyl-D- glucosaminyldiphosphoundecaprenol in the cytosol. UDP-N-acetyl-D-mannosamine:N-acetyl-beta-D- (EC 2.4.1.187), no gene assigned.

acetyl-CoA fermentation to butanoate II
- NADPH + H+ + Acetoacetyl-CoA → NADP + 3-Hydroxybutanoyl-CoA in the cytosol. (S)-3-Hydroxybutanoyl-CoA:NADP+ oxidoreductase (EC 1.1.1.157), no gene assigned.

Butirosin and neomycin biosynthesis
- NADH + FMN + H+ → NAD + FMNH2 in the cytosol. FMNH2:NAD+ oxidoreductase (EC 1.5.1.29), no gene assigned.
- NADPH + FMN + H+ → NADP + FMNH2 in the cytosol. FMNH2:NADP+ oxidoreductase (EC 1.5.1.29), no gene assigned.

glycolysis V (Pyrococcus)
- ADP + D-Glucose → AMP + D-glucose-6-phosphate in the cytosol. ADP:D-glucose 6-phosphotransferase (EC 2.7.1.147), no gene assigned.

Limonene and pinene degradation
- H2O + NAD + Perillaldehyde → NADH + 2 H+ + Perillic acid in the cytosol. Aldehyde:NAD+ oxidoreductase (EC 1.2.1.3), no gene assigned.
- H2O + (4S,7R)-4-Isopropenyl-7-methyl-2-oxo-oxepanone → (3S)-6-Hydroxy-3-isopropenyl-heptanoate in the cytosol. 4-isopropenyl-7-methyloxepan-2-one lactonohydrolase (EC 3.1.1.83), no gene assigned.

Biosynthesis of ansamycins
- ribose-5-phosphate + Aminofructose 6-phosphate → Sedoheptulose7-phosphate + Iminoerythrose 4-phosphate in the cytosol. sedoheptulose-7-phosphate:D-glyceraldehyde-3-phosphate (EC 2.2.1.1), no gene assigned.

Naphthalene degradation
- NADH + H+ + 1-Naphthaldehyde → NAD + 1-Naphthalenemethanol in the cytosol. alcohol:NAD+ oxidoreductase (EC 1.1.1.1), no gene assigned.
- NADH + H+ + 2-Naphthaldehyde → NAD + (2-Naphthyl)methanol in the cytosol. alcohol:NAD+ oxidoreductase (EC 1.1.1.1), no gene assigned.

Metabolism of xenobiotics by cytochrome P450
- NADP + 1,2-Dihydronaphthalene-1,2-diol → NADPH + H+ + 1,2-Naphthalenediol in the cytosol. 1,2-Dihydronaphthalene-1,2-diol dehydrogenase (EC 1.3.1.20), no gene assigned.

Arachidonic acid metabolism
- 2 GSH + 5(S)-HPETE → H2O + Oxidized glutathione + 5-HETE in the cytosol. Glutathione: 5-HPETE oxidoreductase (EC 1.11.1.9), no gene assigned.
- 2 GSH + 15(S)-HPETE → H2O + Oxidized glutathione + 15(S)-HETE in the cytosol. Glutathione: 15-HPETE oxidoreductase (EC 1.11.1.9), no gene assigned.

colanic acid building blocks biosynthesis
- GDP-4-dehydro-D-rhamnose ⇌ GDP-4-keto-6-L-deoxygalactose in the cytosol. rxn04865 (EC 1.1.1.271), no gene assigned.

adenosylcobalamin biosynthesis II (aerobic)
- S-Adenosyl-homocysteine + H+ + Precorrin 2 → S-Adenosyl-L-methionine + Precorrin 1 in the cytosol. S-adenosyl-L-methionine:precorrin-1 C-methyltransferase (EC 2.1.1.107), no gene assigned.
- S-Adenosyl-homocysteine + H+ + Precorrin 1 → S-Adenosyl-L-methionine + UroporphyrinogenIII in the cytosol. S-adenosyl-L-methionine:uroporphyrinogen-III C-methyltransferase (EC 2.1.1.107), no gene assigned.

glycine betaine biosynthesis IV (from glycine)
- S-Adenosyl-L-methionine + Sarcosine → S-Adenosyl-homocysteine + H+ + Dimethylglycine in the cytosol. S-adenosyl-L-methionine:sarcosine N-methyltransferase (EC 2.1.1.156, 2.1.1.157), no gene assigned.
- S-Adenosyl-homocysteine + H+ + BET → S-Adenosyl-L-methionine + Dimethylglycine in the cytosol. S-adenosyl-L-methionine:N,N-dimethylglycine N-methyltransferase (EC 2.1.1.157), no gene assigned.

kojibiose degradation
- Phosphate + H+ + 2-alpha-D-Glucosyl-D-glucose ⇌ D-Glucose + beta-D-Glucose 1-phosphate in the cytosol. 2-alpha-D-glucosyl-D-glucose:phosphate beta-D-glucosyltransferase (EC 2.4.1.230), no gene assigned.

oxalate degradation II
- Oxalate + Formyl-CoA ⇌ Formate + Oxalyl-CoA in the cytosol. formyl-CoA:oxalate CoA-transferase (EC 2.8.3.16), no gene assigned.

tetrahydropteridine recycling
- NAD + Tetrahydropteridine → NADH + H+ + Dihydropteridine in the cytosol. 5,6,7,8-tetrahydropteridine:NADH+ oxidoreductase (EC 1.5.1.34), no gene assigned.
- NADP + Tetrahydropteridine → NADPH + H+ + Dihydropteridine in the cytosol. 5,6,7,8-tetrahydropteridine:NADPH+ oxidoreductase (EC 1.5.1.34), no gene assigned.

superpathway of L-arginine and L-ornithine degradation
- 4-Aminobutanal → H2O + 1-Pyrroline in the cytosol. rxn05118 (EC 2.6.1.82), no gene assigned.

long-chain fatty acid activation
- ATP + CoA + H+ + Myristic acid → PPi + AMP + Myristoyl-CoA in the cytosol. fatty-acid--CoA ligase (tetradecanoate) (EC 6.2.1.3), no gene assigned.

hydrogen oxidation II (aerobic, NAD)
- NAD + H2 → NADH + H+ in the cytosol. Hydrogen:NAD+ oxidoreductase (EC 1.12.1.2), no gene assigned.

N-Glycan biosynthesis
- GDP-mannose + Dolichyl phosphate ⇌ GDP + Dolichyl phosphate D-mannose in the cytosol. GDPmannose:dolichyl-phosphate O-beta-D-mannosyltransferase (EC 2.4.1.83), no gene assigned.

S-adenosyl-L-methionine cycle I
- S-Ribosylhomocysteine → Homocysteine + 4-5-dihydroxy-2-3-pentanedione in the cytosol. S-(5-deoxy-D-ribos-5-yl)-L-homocysteine homocysteine-lyase (EC 4.4.1.21), no gene assigned.

Salmonella enterica serotype O:4 O antigen biosynthesis (group B1)
- CDP-abequose + D-Mannosyl-L-rhamnosyl-D-galactose-1-diphospholipid ⇌ CDP + D-Abequosyl-D-mannosyl-rhamnosyl-D-galactose-1-diphospholipid in the cytosol. CDPabequose:D-mannosyl-L-rhamnosyl-D-galactose-1-diphospholipid (EC 2.4.1.60), no gene assigned.

Glycosphingolipid biosynthesis - ganglio series
- H2O + GM1 → Galactose + GM2 in the cytosol. D-Galactosyl-N-acetyl-D-galactosaminyl-(N-acetylneuraminyl)-D- (EC 3.2.1.23), no gene assigned.
- H2O + GM2 → N-Acetyl-D-chondrosamine + GM3 in the cytosol. N-Acetyl-D-galactosaminyl-(N-acetylneuraminyl)-D-galactosyl-D- (EC 3.2.1.52), no gene assigned.

hydrogen oxidation III (anaerobic, NADP)
- NADP + H2 → NADPH + H+ in the cytosol. hydrogen:NADP+ oxidoreductase (EC 1.12.1.2), no gene assigned.

hypusine biosynthesis
- NADH + 2 H+ + Dehydrospermidine → NAD + Spermidine in the cytosol. rxn07308 (EC 2.5.1.46), no gene assigned.

UREA CYCLE
- 2 ATP + NH3 + H2CO3 → 2 ADP + Phosphate + H+ + Carbamoylphosphate in the cytosol. rxn07456 (EC 6.3.5.5), no gene assigned.

vancomycin resistance I
- H2O + Ala-Ala ⇌ 2 D-Alanine in the cytosol. D-Ala-D-Ala dipeptidase (EC 3.4.13.22, 3.4.17.14), no gene assigned.

Biosynthesis of unsaturated fatty acids
- NADPH + H+ + 3-Oxostearoyl-CoA → NADP + 3-Hydroxystearoyl-CoA in the cytosol. rxn07573 (EC 1.1.1.-), no gene assigned.

Lipoic acid metabolism
- Octanoyl-ACP + Apoprotein → H+ + ACP + Protein N6-(octanoyl)lysine in the cytosol. octanoyl-[acp]:protein N6-octanoyltransferase (EC 2.3.1.181), no gene assigned.

Geraniol degradation
- 3-Hydroxy-3-(4-methylpent-3-en-1-yl)glutaryl-CoA ⇌ Acetate + 7-Methyl-3-oxo-6-octenoyl-CoA in the cytosol. 3-hydroxy-3-(4-methylpent-3-en-1-yl)glutaryl-CoA acetate-lyase (EC 4.1.99.-, 4.1.3.26), no gene assigned.

Fluorobenzoate degradation
- H+ + 3-Fluoro-cis,cis-muconate ⇌ 4-Fluoromuconolactone in the cytosol. 4-fluoromuconolactone lyase (decyclizing) (EC 5.5.1.1), no gene assigned.

heptadecane biosynthesis
- ATP + H+ + ocdca + ACP ⇌ PPi + AMP + Octadecanoyl-ACP in the cytosol. acyl-[acyl-carrier-protein] synthetase  (n-C18:0) (EC 6.2.1.20), no gene assigned.

9-decynoate biosynthesis
- ATP + H+ + Decanoate + ACP ⇌ PPi + AMP + Decanoyl-ACP in the cytosol. acyl-[acyl-carrier-protein] synthetase  (n-C10:0) (EC 6.2.1.20), no gene assigned.

superpathway of cytosolic glycolysis (plants), pyruvate dehydrogenase and TCA cycle
- NAD + CoA + 2-Oxoglutarate → NADH + CO2 + Succinyl-CoA in the cytosol. 2-Oxogluterate dehydrogenase (EC 1.2.4.2, 1.8.1.4, 2.3.1.61), no gene assigned.

superpathway of fatty acid biosynthesis II (plant)
- NADH + H+ + (2E)-Hexadecenoyl-[acp] → NAD + Palmitoyl-ACP in the cytosol. enoyl-[acyl-carrier-protein] reductase (NADH) (n-C16:0) (EC 1.3.1.9), no gene assigned.

palmitate biosynthesis I (animals and fungi)
- NADPH + H+ + (2E)-Hexadecenoyl-[acp] → NADP + Palmitoyl-ACP in the cytosol. enoyl-[acyl-carrier-protein] reductase (NADPH) (n-C16:0) (EC 1.3.1.10), no gene assigned.

superpathway of branched chain amino acid biosynthesis
- NADPH + H+ + 2-Aceto-2-hydroxybutanoate → NADP + 2,3-Dihydroxy-3-methylvalerate in the cytosol. ketol-acid reductoisomerase (2-Acetolactate) (EC 1.1.1.86), no gene assigned.

superpathway of methylglyoxal degradation
- D-Lactate + Ubiquinone-8 → Pyruvate + Ubiquinol-8 in the cytosol. D-lactate dehydrogenase (EC 1.1.2.4), no gene assigned.

spermine and spermidine degradation I
- Acetyl-CoA + Spermidine → CoA + H+ + N1-Acetylspermidine in the cytosol. Spermidine acetyltransferase (EC 2.3.1.57), no gene assigned.

superpathway of phospholipid biosynthesis I (bacteria)
- Glycerol-3-phosphate + strcoa → CoA + 1-octadecanoyl-sn-glycerol 3-phosphate in the cytosol. stearoyl-glycerol-3-phosphate O-acyltransferase (EC 2.3.1.15), no gene assigned.

Flavone and flavonol biosynthesis
- H2O + Luteolin 7-O-[beta-D-glucuronosyl-(1->2)-beta-D-glucuronide]-4'-O-beta-D- glucuronide → Glucuronate + Luteolin 7-O-beta-D-diglucuronide in the cytosol. beta-D-glucuronoside glucuronosohydrolase (EC 3.2.1.31), no gene assigned.

1,5-anhydrofructose degradation
- NADPH + H+ + 1,5-Anhydro-D-fructose → NADP + 1,5-Anhydro-D-mannitol in the cytosol. 1,5-anhydro-D-mannitol:NADP+ oxidoreductase (EC 1.1.1.292), no gene assigned.

sulfide oxidation III (persulfide dioxygenase)
- H2O + O2 + S-Sulfanylglutathione → GSH + Sulfite in the cytosol. S-sulfanylglutathione:oxygen oxidoreductase (EC 1.13.11.18), no gene assigned.

ATP biosynthesis
- ADP [cytosol] + Phosphate [cytosol] + 4 H+ [extracellularC] → H2O [cytosol] + ATP [cytosol] + 3 H+ [cytosol]. ATP synthase (four protons for one ATP) (periplasm) (EC 3.6.3.14, 7.1.2.2), no gene assigned.

L-leucine degradation I
- ADP + Phosphate + Isovaleryl-CoA → ATP + CoA + Isovaleric acid in the cytosol. 4-Methyl-2-oxopentanoate:NAD+ oxidoreductase (EC 1.2.1.25), no gene assigned.